Purine nucleoside salvage in Rhodoblastus sphagnicola

Class: Purine metabolism. Proteins placed by automatic annotation (unreviewed entries).

Other members. Genes: CCR94_07900 (A0A2S6NB94)
